One subsystem of EMBL GEMs Sorangium cellulosum So ce56 So ce 56, a genome-scale metabolic model of Sorangium cellulosum So ce56 So ce 56: 13 reactions and 19 genes.
The model file names no subsystems; reactions are grouped by the subsystem or pathway that their identifiers have in BiGG, VMH, KEGG or MetaCyc, so a group may be only a fragment of its pathway.

reaction | equation | compartment | EC | gene rule | PMID
Beta-D-Glucose-6-phosphate NADP+ 1-oxoreductase | Nicotinamide adenine dinucleotide phosphate + Beta D glucose 6 phosphate => 6-phospho-D-glucono-1,5-lactone + H+ + Nicotinamide adenine dinucleotide phosphate - reduced | cytosol | 1.1.1.49 | WP_012236987.1 | -
Glucose 6-phosphate dehydrogenase | D-Glucose 6-phosphate + Nicotinamide adenine dinucleotide phosphate <=> 6-phospho-D-glucono-1,5-lactone + H+ + Nicotinamide adenine dinucleotide phosphate - reduced | cytosol | 1.1.1.49 | WP_012236987.1 or WP_012239620.1 | -
6-phosphogluconolactonase | 6-phospho-D-glucono-1,5-lactone + H2O => 6-Phospho-D-gluconate + H+ | cytosol | 3.1.1.31 | WP_012236985.1 or WP_012238685.1 | -
6-phosphogluconate dehydratase | 6-Phospho-D-gluconate => 2-Dehydro-3-deoxy-D-gluconate 6-phosphate + H2O | cytosol | 4.2.1.12 | WP_012234631.1 | -
2-dehydro-3-deoxy-phosphogluconate aldolase | 2-Dehydro-3-deoxy-D-gluconate 6-phosphate => Glyceraldehyde 3-phosphate + Pyruvate | cytosol | 4.1.2.55 | WP_012233873.1 or WP_012237785.1 | -
Transaldolase | Glyceraldehyde 3-phosphate + Sedoheptulose 7-phosphate <=> D-Erythrose 4-phosphate + D-Fructose 6-phosphate | cytosol | 2.2.1.2 | WP_012232663.1 or WP_012236229.1 or WP_044964275.1 | -
Sedoheptulose 1,7-bisphosphate D-glyceraldehyde-3-phosphate-lyase | Sedoheptulose 1,7-bisphosphate <=> Dihydroxyacetone phosphate + D-Erythrose 4-phosphate | cytosol | 4.1.2.13 | WP_012234559.1 | -
Transketolase | D-Erythrose 4-phosphate + D-Xylulose 5-phosphate <=> D-Fructose 6-phosphate + Glyceraldehyde 3-phosphate | cytosol | 2.2.1.1 | WP_044965353.1 or WP_080599176.1 | -
Transketolase | Alpha-D-Ribose 5-phosphate + D-Xylulose 5-phosphate <=> Glyceraldehyde 3-phosphate + Sedoheptulose 7-phosphate | cytosol | 2.2.1.1 | WP_044965353.1 or WP_080599176.1 | -
Phosphofructokinase (s7p) | ATP + Sedoheptulose 7-phosphate => ADP + H+ + Sedoheptulose 1,7-bisphosphate | cytosol | 2.7.1.11 | WP_012236056.1 or WP_012238493.1 | -
Phosphogluconate dehydrogenase | 6-Phospho-D-gluconate + Nicotinamide adenine dinucleotide phosphate => CO2 + Nicotinamide adenine dinucleotide phosphate - reduced + D-Ribulose 5-phosphate | cytosol | 1.1.1.44 | WP_012236176.1 or WP_012238664.1 | -
Ribulose 5-phosphate 3-epimerase | D-Ribulose 5-phosphate <=> D-Xylulose 5-phosphate | cytosol | 5.1.3.1 | WP_012240798.1 | -
Ribose-5-phosphate isomerase | Alpha-D-Ribose 5-phosphate <=> D-Ribulose 5-phosphate | cytosol | 5.3.1.6 | WP_012234393.1 | -

Subsystem: Pentose phosphate pathway